A KEGG organism pathway
Organism: Eptesicus fuscus (big brown bat) (Eukaryotes > Animals > Mammals > Chiroptera)
Derived from the reference map by orthology, which does not show that the pathway is active here.

[Interactions and regulation (reference wiring, genes placed by orthology)]
* CUBN binds AMN.
* Cyanocobalamin/Methylcobalamin/Cobamide coenzyme binds the complex of CBLIF + CUBN.
* CBLIF binds Cyanocobalamin/Methylcobalamin/Cobamide coenzyme.
* CBLIF dissociates from Cyanocobalamin/Methylcobalamin/Cobamide coenzyme.
* Cyanocobalamin/Methylcobalamin/Cobamide coenzyme binds MMACHC.
* TCN2 binds Cyanocobalamin/Methylcobalamin/Cobamide coenzyme.
* Retinol binds RBP2.

[Genes]
* LRAT (103288503): lecithin retinol acyltransferase [K00678; EC 2.3.1.135]
* BTD (103299853): biotinidase isoform X2 [K01435; EC 3.5.1.12]
* ABCC1 (103286285): multidrug resistance-associated protein 1 [K05665; EC 7.6.2.3]
* ABCD4 (103283583): lysosomal cobalamin transporter ABCD4 isoform X1 [K05678; EC 7.6.2.8]
* APOA1 (103293828): apolipoprotein A-I [K08757]
* APOA4 (103293830): apolipoprotein A-IV [K08760]
* SCARB1 (103300392): scavenger receptor class B member 1 isoform X1 [K13885]
* PNLIP (103288584): pancreatic triacylglycerol lipase isoform X2 [K14073; EC 3.1.1.3]
* SLC5A6 (103305523): solute carrier family 5 (sodium-dependent multivitamin transporter), member 6 [K14386]
* APOB (103305564): apolipoprotein B [K14462]
* 103296988: glutamate carboxypeptidase 2 isoform X1 [K14592; EC 3.4.17.21]
* SLC19A1 (103289770): solute carrier family 19 (folate transporter), member 1 [K14609]
* SLC19A3 (103289386): solute carrier family 19 (thiamine transporter), member 2/3 [K14610]
* SLC19A2 (103296519): solute carrier family 19 (thiamine transporter), member 2/3 [K14610]
* SLC23A1 (103286166): solute carrier family 23 (nucleobase transporter), member 1 [K14611]
* 103294168: solute carrier family 23 (nucleobase transporter), member 1 [K14611]
* SLC46A1 (103291708): MFS transporter, PCFT/HCP family, solute carrier family 46 (folate transporter), member 1 [K14613]
* CBLIF (103292679): gastric intrinsic factor [K14615]
* CUBN (103292586): cubilin [K14616]
* LMBRD1 (103284321): LMBR1 domain-containing protein 1 [K14617]
* MMACHC (103294900): cyanocobalamin reductase / alkylcobalamin dealkylase [K14618; EC 1.16.1.6, 2.5.1.151]
* TCN2 (103286844): transcobalamin-2 [K14619]
* SLC52A3 (103285601): riboflavin transporter 2 [K14620]
* PLB1 (103283141): phospholipase B1, membrane-associated [K14621; EC 3.1.1.4, 3.1.1.5]
* RBP2 (103296096): retinol binding protein 2 [K14622]
* AMN (103301836): protein amnionless [K18259]

This pathway is Vitamin digestion and absorption - Eptesicus fuscus (big brown bat).
KEGG pathway efus04977
Class: Organismal Systems > Digestive system

Vitamins are a diverse and chemically unrelated group of organic substances that share a common feature of being essential for normal health and well-being. They catalyze numerous biochemical reactions. Because humans and other mammals cannot synthesize these compounds (except for some synthesis of niacin), they must obtain them from exogenous sources via intestinal absorption. Vitamins are classified based on their solubility in water or fat. Most of the water-soluble vitamins are transported across the small intestinal membrane by carrier-mediated mechanisms, but vitamin B12, cobalamin, is transported by a receptor-mediated mechanism. Intestinal absorption of fat-soluble vitamins requires all of the processes needed for fat absorption. After digestion, these vitamins and the products of pancreatic hydrolysis of triglycerides (TG) are emulsified by bile salts to form mixed micelles which are taken up by intestinal enterocytes and incorporated into chylomicrons (CM). CM are then secreted into the lymphatic system, and finally moves into the plasma.
